Gluconeogenesis in Klebsiella indica

Class: Carbohydrate biosynthesis. Proteins placed by automatic annotation (unreviewed entries).

Member: pyruvate, water dikinase (EC 2.7.9.2). Genes: ppsA (FE839_08495, A0A5R9LKQ8)
  pyruvate + ATP + H2O = phosphoenolpyruvate + AMP + phosphate + 2 H(+) [RHEA:11364]
Member: glucose-6-phosphate isomerase (EC 5.3.1.9). Genes: pgi (FE839_11080, A0A5R9LHW5)
  alpha-D-glucose 6-phosphate = beta-D-fructose 6-phosphate [RHEA:11816]
Member: triose-phosphate isomerase (EC 5.3.1.1). Genes: tpiA (FE839_11705, A0A5R9LIC8)
  D-glyceraldehyde 3-phosphate = dihydroxyacetone phosphate [RHEA:18585]
Member: phosphoenolpyruvate carboxykinase (ATP) (EC 4.1.1.49). Genes: pckA (FE839_08010, A0A5R9LKN6), pckA (FE839_03690, A0A5R9LM41)
  oxaloacetate + ATP = phosphoenolpyruvate + ADP + CO2 [RHEA:18617]
